Organism: Quercus lobata
Source: MapMan bin assignment (PLAZA 5.0)

Genes assigned to this bin (5):
- LOC115956813 (alpha-dioxygenase 1-like)
- QL02p077412
- QL02p077442
- QL02p077621
- QL10p027602

MapMan bin: Lipid metabolism > lipid degradation > fatty acid degradation > alpha-oxidation > alpha dioxygenase
Identifier: 5.7.3.4.1
Parent bin: Lipid metabolism > lipid degradation > fatty acid degradation > alpha-oxidation
